Organism: Paenibacillus graminis. Proteins placed by automatic annotation (unreviewed entries).

Sub-pathway: chorismate from D-erythrose 4-phosphate and phosphoenolpyruvate
Step 2 of 7: 3-dehydroquinate synthase (EC 4.2.3.4). Genes: aroB (PGRAT_20850, A0A089MEB9), aroB (PGRAT_05210, A0A089NDN2)
  7-phospho-2-dehydro-3-deoxy-D-arabino-heptonate = 3-dehydroquinate + phosphate [RHEA:21968]
Step 3 of 7: 3-dehydroquinate dehydratase (EC 4.2.1.10). Genes: aroD (PGRAT_04870, A0A089M3S5), aroQ (PGRAT_08150, A0A089M7W6)
  3-dehydroquinate = 3-dehydroshikimate + H2O [RHEA:21096]
Step 4 of 7: shikimate dehydrogenase (NADP(+)) (EC 1.1.1.25). Genes: aroE (PGRAT_08990, A0A089NFH2)
  shikimate + NADP(+) = 3-dehydroshikimate + NADPH + H(+) [RHEA:17737]
Step 5 of 7: shikimate kinase (EC 2.7.1.71). Genes: aroK (PGRAT_13215, A0A089M3W3)
  shikimate + ATP = 3-phosphoshikimate + ADP + H(+) [RHEA:13121]
Step 6 of 7: 3-phosphoshikimate 1-carboxyvinyltransferase (EC 2.5.1.19). Genes: aroA (PGRAT_08435, A0A089M5L1), aroA (PGRAT_13225, A0A089MAI9)
  3-phosphoshikimate + phosphoenolpyruvate = 5-O-(1-carboxyvinyl)-3-phosphoshikimate + phosphate [RHEA:21256]
Step 7 of 7: chorismate synthase (EC 4.2.3.5). Genes: aroC (PGRAT_06055, A0A089NE32), aroC (PGRAT_20855, A0A089NL89)
  5-O-(1-carboxyvinyl)-3-phosphoshikimate = chorismate + phosphate [RHEA:21020]

Pathway: chorismate biosynthesis (metabolic intermediate biosynthesis) in Paenibacillus graminis.
